# Systemic lupus erythematosus - Pteronotus mesoamericanus (Parnell's mustached bat)
KEGG pathway ppam05322
Organism: Pteronotus mesoamericanus (Parnell's mustached bat) (Eukaryotes > Animals > Mammals > Chiroptera)
The steps and any description are KEGG's general ones. This genome's genes are matched to them by orthology.
Class: Human Diseases > Immune disease

Systemic lupus erythematosus (SLE) is a prototypic autoimmune disease characterised by the production of IgG autoantibodies that are specific for self-antigens, such as DNA, nuclear proteins and certain cytoplasmic components, in association with a diverse array of clinical manifestations. The primary pathological findings in patients with SLE are those of inflammation, vasculitis, immune complex deposition, and vasculopathy. Immune complexes comprising autoantibody and self-antigen is deposited particulary in the renal glomeruli and mediate a systemic inflammatory response by activating complement or via Fc{gamma}R-mediated neutrophil and macrophage activation. Activation of complement (C5) leads to injury both through formation of the membrane attack complex (C5b-9) or by generation of the anaphylatoxin and cell activator C5a. Neutrophils and macrophages cause tissue injury by the release of oxidants and proteases.

## Interactions and regulation (reference wiring, genes placed by orthology)
* 129064951 [IGH] activates the complex of C1S + C1QA/C1QB/C1QC + C1R.
* The complex of C1S + C1QA/C1QB/C1QC + C1R activates the complex of 129067336 [C4] + C2.
* The complex of 129067336 [C4] + C2 activates C3.
* CD80/CD86 activates CD28.
* 129066985 [MHC2] group (129066985 [MHC2], 129066987 [MHC2], 129066989 [MHC2], 129067350 [MHC2], 129067351 [MHC2], 129067352 [MHC2], 129073401 [MHC2]) activates 129071919 [TRAV]/129071926 [TRAV].
* CD40LG activates CD40.
* 129064951 [IGH] activates FCGR1A/129082082 [FCGR3].

## Genes
* 129074070: cathepsin G-like [K01319; EC 3.4.21.20]
* 129074071: cathepsin G-like [K01319; EC 3.4.21.20]
* ELANE (129080092): neutrophil elastase [K01327; EC 3.4.21.37]
* C1R (129085044): complement C1r subcomponent [K01330; EC 3.4.21.41]
* C1S (129085046): complement C1s subcomponent [K01331; EC 3.4.21.42]
* C2 (129067328): complement C2 [K01332; EC 3.4.21.43]
* TNF (129066972): tumor necrosis factor [K03156]
* CD40 (129070434): tumor necrosis factor receptor superfamily member 5 [K03160]
* CD40LG (129075429): CD40 ligand [K03161]
* C1QA (129068973): complement C1q subcomponent subunit A [K03986]
* C1QB (129069156): complement C1q subcomponent subunit B [K03987]
* C1QC (129068974): complement C1q subcomponent subunit C [K03988]
* 129067336: complement C4-A-like [K03989]
* C3 (129061553): complement C3 [K03990]
* C5 (129079310): complement C5 isoform X1 [K03994]
* C6 (129079010): complement component C6 [K03995]
* C7 (129079009): complement component C7 [K03996]
* C8A (129070697): complement component C8 alpha chain isoform X1 [K03997]
* C8B (129070709): complement component C8 beta chain [K03998]
* C8G (129079153): complement component C8 gamma chain [K03999]
* C9 (129079002): complement component C9 isoform X1 [K04000]
* IFNG (129076046): interferon gamma [K04687]
* GRIN2A (129083674): glutamate receptor ionotropic, NMDA 2A [K05209]
* GRIN2B (129085005): glutamate receptor ionotropic, NMDA 2B [K05210]
* CD80 (129069636): T-lymphocyte activation antigen CD80 [K05412]
* CD86 (129071710): T-lymphocyte activation antigen CD86 [K05413]
* IL10 (129062079): interleukin-10 [K05443]
* ACTN1 (129065941): alpha-actinin-1 isoform X1 [K05699]
* ACTN4 (129083237): alpha-actinin-4 isoform X1 [K05699]
* 129082082: low affinity immunoglobulin gamma Fc receptor III [K06463]
* CD28 (129080604): T-cell-specific surface glycoprotein CD28 [K06470]
* FCGR1A (129063716): high affinity immunoglobulin gamma Fc receptor I [K06498]
* 129066985: LOW QUALITY PROTEIN: HLA class II histocompatibility antigen, DQ beta 1 chain-like [K06752]
* 129066987: HLA class II histocompatibility antigen, DM beta chain isoform X1 [K06752]
* 129066989: HLA class II histocompatibility antigen, DM alpha chain [K06752]
* 129067350: HLA class II histocompatibility antigen, DR alpha chain [K06752]
* 129067351: DLA class II histocompatibility antigen, DR-1 beta chain [K06752]
* 129067352: SLA class II histocompatibility antigen, DQ haplotype D alpha chain-like [K06752]
* 129073401: LOW QUALITY PROTEIN: HLA class II histocompatibility antigen, DP beta 1 chain-like [K06752]
* 129064951: immunoglobulin heavy chain [K06856]
* TRIM21 (129076366): tripartite motif-containing protein 21 [K10651; EC 2.3.2.27]
* 129071919: T cell receptor alpha chain V region [K10784]
* 129071926: T cell receptor alpha chain V region [K10784]
* SNRPB (129070806): small nuclear ribonucleoprotein B and B' [K11086]
* 129065146: small nuclear ribonucleoprotein D1 [K11087]
* SNRPD1 (129078633): small nuclear ribonucleoprotein D1 [K11087]
* 129069422: small nuclear ribonucleoprotein D3 [K11088]
* SNRPD3 (129086360): small nuclear ribonucleoprotein D3 [K11088]
* RO60 (129072959): 60 kDa SS-A/Ro ribonucleoprotein [K11089]
* SSB (129061735): lupus La protein [K11090]
* 129063776: histone H2A type 1 [K11251]
* 129063777: histone H2A type 1 [K11251]
* 129063778: histone H2A type 1 [K11251]
* 129063779: histone H2A type 1 [K11251]
* 129063780: histone H2A type 1 [K11251]
* 129063781: histone H2A type 1 [K11251]
* 129063782: histone H2A type 1-H [K11251]
* 129063806: histone H2A type 1 [K11251]
* 129063807: histone H2A type 1-like [K11251]
* 129063808: histone H2A type 1-like [K11251]
* 129063809: histone H2A type 1-H-like [K11251]
* 129063816: histone H2A type 1-like [K11251]
* 129063819: histone H2A type 1-A-like isoform X1 [K11251]
* 129063877: histone H2A type 2-A [K11251]
* 129065164: histone H2A.Z-like [K11251]
* 129066670: core histone macro-H2A.1 isoform X1 [K11251]
* 129068930: histone H2A.V isoform X1 [K11251]
* 129069556: histone H2A-Bbd type 2/3-like [K11251]
* 129069558: histone H2A-Bbd type 2/3-like [K11251]
* 129069570: histone H2A-Bbd type 2/3 [K11251]
* 129069777: core histone macro-H2A.2 [K11251]
* 129071799: histone H2A type 2-B [K11251]
* 129071805: histone H2A type 2-C [K11251]
* 129079101: histone H2A type 3 [K11251]
* 129085001: histone H2A.J [K11251]
* 129085183: histone H2A.Z [K11251]
* 129085953: histone H2AX [K11251]
* 129063783: histone H2B type 1-C/E/F/G/I [K11252]
* 129063784: histone H2B type 1-C/E/F/G/I [K11252]
* 129063785: histone H2B type 1-C/E/F/G/I [K11252]
* 129063786: histone H2B type 1-C/E/F/G/I [K11252]
* 129063787: histone H2B type 1-C/E/F/G/I [K11252]
* 129063788: histone H2B type 1-C/E/F/G/I [K11252]
* 129063789: histone H2B type 1-K [K11252]
* 129063790: histone H2B type 1-K [K11252]
* 129063791: histone H2B type 1-K [K11252]
* 129063792: histone H2B type 1-K [K11252]
* 129063794: histone H2B type 1-C/E/F/G/I [K11252]
* 129063795: histone H2B type 1-K [K11252]
* 129063796: histone H2B type 1-M [K11252]
* 129063817: histone H2B type 1-A-like [K11252]
* 129063818: histone H2B type 1-A [K11252]
* 129063897: histone H2B type 2-E [K11252]
* 129063966: histone H2B type 2-F [K11252]
* 129071783: histone H2B type 2-E [K11252]
* 129074489: histone H2B subacrosomal variant-like [K11252]
* 129079083: LOW QUALITY PROTEIN: histone H2B 1/2/3/4/6 [K11252]
* 129086758: histone H2B type 2-K1 [K11252]
* 129062067: histone H3, embryonic-like [K11253]
* 129063327: histone H3.3A-like [K11253]
* 129063774: histone H3.1 [K11253]
* 129063775: histone H3.1 [K11253]
* 129063866: uncharacterized protein LOC129063866 [K11253]
* 129063876: histone H3 [K11253]
* 129064363: histone H3.3A-like [K11253]
* 129072013: histone H3.3A-like [K11253]
* 129073007: histone H3.3A [K11253]
* 129083143: histone H3.3A-like [K11253]
* 129086585: histone H3.3A [K11253]
* 129063801: histone H4 [K11254]
